Gluconeogenesis in Kazachstania africana CBS 2517

Class: Carbohydrate biosynthesis. Proteins placed by automatic annotation (unreviewed entries).

Member: triose-phosphate isomerase (EC 5.3.1.1). Genes: KAFR0H01310 (KAFR_0H01310, H2AYY5)
  D-glyceraldehyde 3-phosphate = dihydroxyacetone phosphate [RHEA:18585]
Member: phosphoenolpyruvate carboxykinase (ATP) (EC 4.1.1.49). Genes: KAFR0H00160 (KAFR_0H00160, H2AYL9)
  oxaloacetate + ATP = phosphoenolpyruvate + ADP + CO2 [RHEA:18617]
Member: pyruvate carboxylase (EC 6.4.1.1). Genes: KAFR0A04660 (KAFR_0A04660, H2ANF1), KAFR0G02260 (KAFR_0G02260, H2AY10)
  hydrogencarbonate + pyruvate + ATP = oxaloacetate + ADP + phosphate + H(+) [RHEA:20844]
